# Oxidative phosphorylation - Anopheles marshallii
KEGG pathway amrs00190
Organism: Anopheles marshallii (Eukaryotes > Animals > Insects > Diptera)
Projected from a reference pathway through KEGG orthologs, so not all of it need apply to this organism.
Only part of this genome's gene assignments is listed here.
Class: Metabolism > Energy metabolism

Reactions
Succinate + Quinone => Fumarate + Hydroquinone. Quinone + Succinate <=> Hydroquinone + Fumarate (R02164, EC 1.3.5.1). Catalysed by succinate dehydrogenase (ubiquinone) flavoprotein subunit: SdhA (128709841); succinate dehydrogenase (ubiquinone) iron-sulfur subunit: SdhB (128715729); succinate dehydrogenase (ubiquinone) cytochrome b560 subunit: 128719740; succinate dehydrogenase (ubiquinone) membrane anchor subunit: SdhD (128709899).
Ubiquinone + NADH + H+ => Ubiquinol + NAD+. Ubiquinone + NADH + H+ + 4 H+ <=> Ubiquinol + NAD+ + 4 H+ (R11945, EC 7.1.1.2). Catalysed by NADH-ubiquinone oxidoreductase chain 1: ND1 (73620830); NADH-ubiquinone oxidoreductase chain 3: ND3 (73620814); NADH-ubiquinone oxidoreductase chain 4: ND4 (73620823); NADH-ubiquinone oxidoreductase chain 4L: ND4L (73620824); NADH-ubiquinone oxidoreductase chain 5: ND5 (73620821); NADH-ubiquinone oxidoreductase chain 6: ND6 (73620827); NADH dehydrogenase (ubiquinone) Fe-S protein 1: ND-75 (128709750); NADH dehydrogenase (ubiquinone) Fe-S protein 3: ND-30 (128711678); NADH dehydrogenase (ubiquinone) Fe-S protein 8: ND-23 (128719111); NADH dehydrogenase (ubiquinone) flavoprotein 1: ND-51 (128710800); NADH dehydrogenase (ubiquinone) flavoprotein 2: ND-24 (128710150).
Ubiquinone + Succinate <=> Ubiquinol + Fumarate (R13223, EC 1.3.5.1). Catalysed by succinate dehydrogenase (ubiquinone) flavoprotein subunit: SdhA; succinate dehydrogenase (ubiquinone) iron-sulfur subunit: SdhB.

Other genes on the map
RFeSP (128715622): ubiquinol-cytochrome c reductase iron-sulfur subunit [K00411; EC 7.1.1.8]
CYTB (73620828): ubiquinol-cytochrome c reductase cytochrome b subunit [K00412]
Cyt-c1 (128716215): ubiquinol-cytochrome c reductase cytochrome c1 subunit [K00413]
UQCR-C2 (128711179): ubiquinol-cytochrome c reductase core subunit 2 [K00415]
UQCR-11 (128719309): ubiquinol-cytochrome c reductase subunit 6 [K00416]
UQCR-Q (128719673): ubiquinol-cytochrome c reductase subunit 8 [K00418]
ox (128713785): ubiquinol-cytochrome c reductase subunit 9 [K00419]
UQCR-6.4 (128707717): ubiquinol-cytochrome c reductase subunit 10 [K00420]
ATP8 (73620810): F-type H+-transporting ATPase subunit 8 [K02125]
ATP6 (73620811): F-type H+-transporting ATPase subunit a [K02126]
ATPsynB (128710296): F-type H+-transporting ATPase subunit b [K02127]
128710214: ATP synthase lipid-binding protein, mitochondrial-like [K02128]
128718215: LOW QUALITY PROTEIN: ATP synthase lipid-binding protein, mitochondrial-like [K02128]
ATPsynE (128711588): F-type H+-transporting ATPase subunit e [K02129]
ATPsynF (128715352): F-type H+-transporting ATPase subunit f [K02130]
ATPsynCF6 (128719731): F-type H+-transporting ATPase subunit 6 [K02131]
blw (128714363): F-type H+-transporting ATPase subunit alpha [K02132]
128710072: ATP synthase subunit beta, mitochondrial-like [K02133; EC 7.1.2.2]
ATPsyndelta (128711299): F-type H+-transporting ATPase subunit delta [K02134]
128719186: protein stunted-like [K02135]
ATPsyngamma (128715502): F-type H+-transporting ATPase subunit gamma [K02136]
ATPsynO (128710245): F-type H+-transporting ATPase subunit O [K02137]
ATPsynD (128710433): F-type H+-transporting ATPase subunit d [K02138]
ATPsynG (128710984): F-type H+-transporting ATPase subunit g [K02140]
VhaSFD (128715052): V-type H+-transporting ATPase subunit H [K02144]
128719894: V-type H+-transporting ATPase subunit A [K02145; EC 7.1.2.2]
128719958: V-type proton ATPase subunit d 1-like [K02146]
Vha55 (128719980): V-type H+-transporting ATPase subunit B [K02147]
Vha44 (128715441): V-type H+-transporting ATPase subunit C [K02148]
Vha36-1 (128715595): V-type H+-transporting ATPase subunit D [K02149]
Vha26 (128707280): V-type H+-transporting ATPase subunit E [K02150]
Vha14-1 (128710504): V-type H+-transporting ATPase subunit F [K02151]
128712053: V-type proton ATPase subunit G-like [K02152]
128709153: V-type H+-transporting ATPase subunit e [K02153]
128707682: V-type proton ATPase 116 kDa subunit a 1-like [K02154]
Vha16-1 (128708993): V-type H+-transporting ATPase 16kDa proteolipid subunit [K02155]
COX1 (73620805): cytochrome c oxidase subunit 1 [K02256; EC 7.1.1.9]
Cox10 (128715606): heme o synthase [K02257; EC 2.5.1.141]
Cox11 (128708166): cytochrome c oxidase assembly protein subunit 11 [K02258]
128707652: heme a synthase [K02259; EC 1.17.99.9]
COX3 (73620812): cytochrome c oxidase subunit 3 [K02262]
128714994: cytochrome c oxidase subunit 4 [K02263]
COX5A (128709644): cytochrome c oxidase subunit 5a [K02264]
128710970: cytochrome c oxidase subunit 5b [K02265]
COX6B (128714499): cytochrome c oxidase subunit 6b [K02267]
128713440: cytochrome c oxidase subunit 6c [K02268]
128713317: cytochrome c oxidase subunit 7c [K02272]
VhaPPA1-1 (128711287): V-type H+-transporting ATPase 21kDa proteolipid subunit [K03661]
VhaAC45 (128707339): V-type H+-transporting ATPase S1 subunit [K03662]
ND-18 (128711743): NADH dehydrogenase (ubiquinone) Fe-S protein 4 [K03937]
ND-15 (128711395): NADH dehydrogenase (ubiquinone) Fe-S protein 5 [K03938]
ND-13A (128711953): NADH dehydrogenase (ubiquinone) Fe-S protein 6 [K03939]
ND-MWFE (128712222): NADH dehydrogenase (ubiquinone) 1 alpha subcomplex subunit 1 [K03945]
ND-B8 (128707115): NADH dehydrogenase (ubiquinone) 1 alpha subcomplex subunit 2 [K03946]
ND-MLRQ (128719963): NADH dehydrogenase (ubiquinone) 1 alpha subcomplex subunit 4 [K03948]
ND-13B (128711947): NADH dehydrogenase (ubiquinone) 1 alpha subcomplex subunit 5 [K03949]
ND-B14 (128706676): NADH dehydrogenase (ubiquinone) 1 alpha subcomplex subunit 6 [K03950]
128706824: NADH dehydrogenase (ubiquinone) 1 alpha subcomplex subunit 7 [K03951]
ND-19 (128711414): NADH dehydrogenase (ubiquinone) 1 alpha subcomplex subunit 8 [K03952]
ND-39 (128718986): NADH dehydrogenase (ubiquinone) 1 alpha subcomplex subunit 9 [K03953]
ND-42 (128719149): NADH dehydrogenase (ubiquinone) 1 alpha subcomplex subunit 10 [K03954]
ND-ACP (128709587): NADH dehydrogenase (ubiquinone) 1 alpha/beta subcomplex 1, acyl-carrier protein [K03955]
ND-B14.7 (128713988): NADH dehydrogenase (ubiquinone) 1 alpha subcomplex subunit 11 [K03956]
ND-MNLL (128707663): NADH dehydrogenase (ubiquinone) 1 beta subcomplex subunit 1 [K03957]
128707698: NADH dehydrogenase (ubiquinone) 1 beta subcomplex subunit 2 [K03958]
ND-B12 (128719800): NADH dehydrogenase (ubiquinone) 1 beta subcomplex subunit 3 [K03959]
ND-B15 (128707127): NADH dehydrogenase (ubiquinone) 1 beta subcomplex subunit 4 [K03960]
ND-SGDH (128711143): NADH dehydrogenase (ubiquinone) 1 beta subcomplex subunit 5 [K03961]
ND-B17 (128711849): NADH dehydrogenase (ubiquinone) 1 beta subcomplex subunit 6 [K03962]
ND-B18 (128713268): NADH dehydrogenase (ubiquinone) 1 beta subcomplex subunit 7 [K03963]
ND-ASHI (128719697): NADH dehydrogenase (ubiquinone) 1 beta subcomplex subunit 8 [K03964]
ND-B22 (128711873): NADH dehydrogenase (ubiquinone) 1 beta subcomplex subunit 9 [K03965]
ND-PDSW (128711530): NADH dehydrogenase (ubiquinone) 1 beta subcomplex subunit 10 [K03966]
ND-B14.5B (128707664): NADH dehydrogenase (ubiquinone) 1 subunit C2 [K03968]
128715757: cytochrome c [K08738]
NP15.6 (128714162): NADH dehydrogenase (ubiquinone) 1 beta subcomplex subunit 11 [K11351]
ND-B17.2 (128711050): NADH dehydrogenase (ubiquinone) 1 alpha subcomplex subunit 12 [K11352]
ND-B16.6 (128711853): NADH dehydrogenase (ubiquinone) 1 alpha subcomplex subunit 13 [K11353]
Nurf-38 (128719158): nucleosome-remodeling factor 38 kDa subunit [K11726; EC 3.6.1.1]

Modules complete in this genome
NADH dehydrogenase (ubiquinone) Fe-S protein/flavoprotein complex, mitochondria (M00143)
Succinate dehydrogenase (ubiquinone) (M00148)
Cytochrome bc1 complex respiratory unit (M00151)
F-type ATPase, eukaryotes (M00158)
V-type ATPase, eukaryotes (M00160)
